Organism: Lacibacter sediminis. Proteins placed by automatic annotation (unreviewed entries).

Sub-pathway: L-kynurenine from L-tryptophan
Step 1 of 2: tryptophan 2,3-dioxygenase (EC 1.13.11.11). Genes: kynA (H4075_12015, A0A7G5XBG9)
  L-tryptophan + O2 = N-formyl-L-kynurenine [RHEA:24536]

Pathway: L-tryptophan degradation via kynurenine pathway (amino-acid degradation) in Lacibacter sediminis.
